Tyrosine metabolism - Hermetia illucens (black soldier fly)
KEGG pathway his00350
Organism: Hermetia illucens (black soldier fly) (Eukaryotes > Animals > Insects > Diptera)
Genes are placed on KEGG's reference pathway by orthology. The organism may not use every step.
Class: Metabolism > Amino acid metabolism

## Tyrosine degradation, tyrosine => homogentisate (module M00044, complete in this genome)
Step 1: L-Tyrosine <=> 3-(4-Hydroxyphenyl)pyruvate. L-Tyrosine + 2-Oxoglutarate <=> 3-(4-Hydroxyphenyl)pyruvate + L-Glutamate (R00734, EC 2.6.1.1, 2.6.1.5). Catalysed by tyrosine aminotransferase: Tat (119657856); aspartate aminotransferase, cytoplasmic: Got1 (119650287); aspartate aminotransferase, mitochondrial: Got2 (119653618).
Step 2: 3-(4-Hydroxyphenyl)pyruvate => Homogentisate. 3-(4-Hydroxyphenyl)pyruvate + Oxygen <=> Homogentisate + CO2 (R02521, EC 1.13.11.27). Catalysed by 4-hydroxyphenylpyruvate dioxygenase: 119648372.
Step 3: Homogentisate => 4-Maleylacetoacetate. Homogentisate + Oxygen <=> 4-Maleylacetoacetate (R02519, EC 1.13.11.5). Catalysed by homogentisate 1,2-dioxygenase: hgo (119651331).
Step 4: 4-Maleylacetoacetate <=> 4-Fumarylacetoacetate (R03181, EC 5.2.1.2). Catalysed by maleylacetoacetate isomerase: 119650856, 119652617.
Step 5: 4-Fumarylacetoacetate => Acetoacetate + Fumarate. Acetoacetate + Fumarate <=> 4-Fumarylacetoacetate + H2O (R01364, EC 3.7.1.2). Catalysed by fumarylacetoacetase: Faa (119650351).

## Catecholamine biosynthesis, tyrosine => dopamine => noradrenaline => adrenaline (module M00042, partly present)
Step 1: L-Tyrosine => 3,4-Dihydroxy-L-phenylalanine. L-Tyrosine + Oxygen <=> 3,4-Dihydroxy-L-phenylalanine + H2O (R00731, EC 1.14.18.1). Catalysed by tyrosinase: 119646185. Alternatively: Tetrahydrobiopterin + L-Tyrosine + Oxygen <=> 3,4-Dihydroxy-L-phenylalanine + Dihydrobiopterin + H2O (R01815, EC 1.14.16.2). Catalysed by tyrosine 3-monooxygenase: ple (119648026).
Step 2: 3,4-Dihydroxy-L-phenylalanine => Dopamine. 3,4-Dihydroxy-L-phenylalanine <=> Dopamine + CO2 (R02080, EC 4.1.1.28). Catalysed by aromatic-L-amino-acid/L-tryptophan decarboxylase: 119650592.
Step 3: Dopamine => L-Noradrenaline. Dopamine + 2 Ascorbate + Oxygen <=> L-Noradrenaline + 2 Monodehydroascorbate + H2O (R02535, EC 1.14.17.1). Catalysed by dopamine beta-monooxygenase: Tbh (119656744).
Step 4: L-Noradrenaline => L-Adrenaline. Reaction R02533. No gene is listed for this step.

## Further reactions
  3,4-Dihydroxy-L-phenylalanine => 3,4-Dihydroxyphenylacetaldehyde. 3,4-Dihydroxy-L-phenylalanine + Oxygen + H2O <=> 3,4-Dihydroxyphenylacetaldehyde + CO2 + Ammonia + Hydrogen peroxide (R11916, EC 4.1.1.107). Catalysed by 3,4-dihydroxyphenylacetaldehyde synthase: amd (119650590).
  3,4-Dihydroxyphenylacetaldehyde => 3,4-Dihydroxyphenylacetate. 3,4-Dihydroxyphenylacetaldehyde + NAD+ + H2O <=> 3,4-Dihydroxyphenylacetate + NADH + H+ (R03300, EC 1.2.1.5). Catalysed by aldehyde dehydrogenase (NAD(P)+): Aldh-III (119646976).
  3,4-Dihydroxyphenylacetaldehyde => 3,4-Dihydroxyphenylacetate. 3,4-Dihydroxyphenylacetaldehyde + NADP+ + H2O <=> 3,4-Dihydroxyphenylacetate + NADPH + H+ (R03302, EC 1.2.1.5). Catalysed by aldehyde dehydrogenase (NAD(P)+): Aldh-III.
  L-Dopachrome <=> 5,6-Dihydroxyindole-2-carboxylate (R03673, EC 5.3.3.12). Catalysed by dopachrome tautomerase: 119651400.
  5,6-Dihydroxyindole => Indole-5,6-quinone. 2 5,6-Dihydroxyindole + Oxygen <=> 2 Indole-5,6-quinone + 2 H2O (R04884, EC 1.14.18.1). Catalysed by tyrosinase: 119646185.
  L-Tyrosine => Tyramine. L-Tyrosine <=> Tyramine + CO2 (R00736, EC 4.1.1.28). Catalysed by aromatic-L-amino-acid/L-tryptophan decarboxylase: 119650592.
  4-Hydroxyphenylacetaldehyde <=> 4-Hydroxyphenylacetate. 4-Hydroxyphenylacetaldehyde + NAD+ + H2O <=> 4-Hydroxyphenylacetate + NADH + H+ (R02695, EC 1.2.1.5). Catalysed by aldehyde dehydrogenase (NAD(P)+): Aldh-III.
  3-Fumarylpyruvate => Pyruvate + Fumarate. 3-Fumarylpyruvate + H2O <=> Fumarate + Pyruvate (R01085, EC 3.7.1.5). Catalysed by acylpyruvate hydrolase: 119658630.
  4-Hydroxyphenylacetaldehyde <=> 4-Hydroxyphenylacetate. 4-Hydroxyphenylacetaldehyde + NADP+ + H2O <=> 4-Hydroxyphenylacetate + NADPH + H+ (R02697, EC 1.2.1.5). Catalysed by aldehyde dehydrogenase (NAD(P)+): Aldh-III.
  L-Tyrosine => Dopaquinone. 3,4-Dihydroxy-L-phenylalanine + L-Tyrosine + Oxygen <=> Dopaquinone + 3,4-Dihydroxy-L-phenylalanine + H2O (R02078, EC 1.14.18.1). Catalysed by tyrosinase: 119646185.
  3-Methoxy-4-hydroxyphenylacetaldehyde => Homovanillate. 3-Methoxy-4-hydroxyphenylacetaldehyde + NAD+ + H2O <=> Homovanillate + NADH + H+ (R04888, EC 1.2.1.5). Catalysed by aldehyde dehydrogenase (NAD(P)+): Aldh-III.
  3-Methoxy-4-hydroxyphenylacetaldehyde => Homovanillate. 3-Methoxy-4-hydroxyphenylacetaldehyde + NADP+ + H2O <=> Homovanillate + NADPH + H+ (R04889, EC 1.2.1.5). Catalysed by aldehyde dehydrogenase (NAD(P)+): Aldh-III.
  3,4-Dihydroxymandelaldehyde <=> 3,4-Dihydroxymandelate. 3,4-Dihydroxymandelaldehyde + NAD+ + H2O <=> 3,4-Dihydroxymandelate + NADH + H+ (R04882, EC 1.2.1.5). Catalysed by aldehyde dehydrogenase (NAD(P)+): Aldh-III.
  3,4-Dihydroxymandelaldehyde <=> 3,4-Dihydroxymandelate. 3,4-Dihydroxymandelaldehyde + NADP+ + H2O <=> 3,4-Dihydroxymandelate + NADPH + H+ (R04883, EC 1.2.1.5). Catalysed by aldehyde dehydrogenase (NAD(P)+): Aldh-III.
  3-Methoxy-4-hydroxyphenylglycolaldehyde => 3-Methoxy-4-hydroxymandelate. 3-Methoxy-4-hydroxyphenylglycolaldehyde + NAD+ + H2O <=> 3-Methoxy-4-hydroxymandelate + NADH + H+ (R04891, EC 1.2.1.5). Catalysed by aldehyde dehydrogenase (NAD(P)+): Aldh-III.
  3-Methoxy-4-hydroxyphenylglycolaldehyde => 3-Methoxy-4-hydroxymandelate. 3-Methoxy-4-hydroxyphenylglycolaldehyde + NADP+ + H2O <=> 3-Methoxy-4-hydroxymandelate + NADPH + H+ (R04892, EC 1.2.1.5). Catalysed by aldehyde dehydrogenase (NAD(P)+): Aldh-III.
  3,4-Dihydroxyphenylethyleneglycol <=> 3,4-Dihydroxymandelaldehyde. 3,4-Dihydroxyphenylethyleneglycol + NAD+ <=> 3,4-Dihydroxymandelaldehyde + NADH + H+ (R04880, EC 1.1.1.1). Catalysed by S-(hydroxymethyl)glutathione dehydrogenase / alcohol dehydrogenase: Fdh (119656700), 119657691, 119657794, 119658051.

## Other genes on the map
  Tdc2 (119646852): tyrosine decarboxylase [K22329; EC 4.1.1.25]

## Modules complete in this genome
  Tyrosine degradation, tyrosine => homogentisate (M00044)
